AGORA2 Bacteroides finegoldii ERR1022298: Methionine and cysteine metabolism
Organism: Bacteroides finegoldii ERR1022298
15 reactions and 15 genes.

- S-Adenosyl-L-homocysteine + Water <=> Adenosine + L-homocysteine in the cytosol. Adenosylhomocysteinase (EC 3.3.1.1), encoded by ERR1022298.contigs.RAST.CDS.1842.
- O-Acetyl-L-homoserine + Reduced thioredoxin + thiosulfate(2-) <=> Acetate + proton + L-homocysteine + Sulfite + Oxidized thioredoxin in the cytosol. O-Acetyl-L-homoserine acetate-lyase (EC 2.5.1.49), encoded by ERR1022298.contigs.RAST.CDS.452 or ERR1022298.contigs.RAST.CDS.1756.
- O-Acetyl-L-serine + Reduced thioredoxin + thiosulfate(2-) <=> Acetate + L-cysteine + proton + Sulfite + Oxidized thioredoxin in the cytosol. cysteine synthase (Thiosulfate) (EC 2.5.1.47), encoded by ERR1022298.contigs.RAST.CDS.586 or ERR1022298.contigs.RAST.CDS.1493.
- L-cysteine + Water => Hydrogen sulfide + Ammonium + Pyruvate in the cytosol. Cysteine Desulfhydrase (EC 4.4.1.1), encoded by ERR1022298.contigs.RAST.CDS.3594.
- O-Acetyl-L-homoserine + Hydrogen sulfide => Acetate + proton + L-homocysteine in the cytosol. O-acetylhomoserine (thiol)-lyase (EC 2.5.1.49), encoded by ERR1022298.contigs.RAST.CDS.452 or ERR1022298.contigs.RAST.CDS.1756.
- 5-Methyltetrahydrofolate + L-homocysteine <=> proton + L-methionine + 5,6,7,8-Tetrahydrofolate in the cytosol. 5-MethyltetrahydrofolateL-homocysteine S-methyltransferase (EC 2.1.1.13), encoded by ERR1022298.contigs.RAST.CDS.3169 or ERR1022298.contigs.RAST.CDS.3211.
- ATP + Water + L-methionine => S-Adenosyl-L-methionine + hydrogenphosphate + Diphosphate in the cytosol. Methionine Adenosyltransferase (EC 2.5.1.6), encoded by ERR1022298.contigs.RAST.CDS.2568.
- L-Methionine Sulfoxide + Reduced thioredoxin <=> Water + L-methionine + Oxidized thioredoxin in the cytosol. L-methionine-S-oxide reductase, reversible (EC 1.8.4.13, 1.8.4.14), encoded by ERR1022298.contigs.RAST.CDS.2909.
- O-Acetyl-L-serine + Hydrogen sulfide => Acetate + L-cysteine + proton in the cytosol. cysteine synthase (EC 2.5.1.47), encoded by ERR1022298.contigs.RAST.CDS.1493 or ERR1022298.contigs.RAST.CDS.586.
- Hydrogen sulfide + O-Succinyl-L-homoserine => proton + L-homocysteine + Succinate in the cytosol. O-succinylhomoserine lyase (H2S), irreversible (EC 4.2.99.9), encoded by ERR1022298.contigs.RAST.CDS.452 or ERR1022298.contigs.RAST.CDS.1756.
- S-Adenosyl-L-homocysteine + Water <=> Adenine + S-Ribosyl-L-homocysteine in the cytosol. S-adenosylhomocysteine nucleosidase reversible (EC 3.2.2.9), encoded by ERR1022298.contigs.RAST.CDS.1217 and ERR1022298.contigs.RAST.CDS.1217.
- L-cystathionine + Water => L-homocysteine + Ammonium + Pyruvate in the cytosol. cystathionine b-lyase (EC 4.4.1.8), encoded by ERR1022298.contigs.RAST.CDS.3594.
- L-homoserine + Succinyl-CoA => Coenzyme A + O-Succinyl-L-homoserine in the cytosol. homoserine O-succinyltransferase (EC 2.3.1.46), encoded by ERR1022298.contigs.RAST.CDS.434.
- Acetyl-CoA + L-serine => O-Acetyl-L-serine + Coenzyme A in the cytosol. Serine acetyltransferase (EC 2.3.1.30), encoded by ERR1022298.contigs.RAST.CDS.166 or ERR1022298.contigs.RAST.CDS.1990.
- L-serine => Ammonium + Pyruvate in the cytosol. L-Serine Ammonia-Lyase Ec:4.3.1.17, encoded by ERR1022298.contigs.RAST.CDS.3049 and ERR1022298.contigs.RAST.CDS.3049.